Gluconeogenesis in Clavibacter michiganensis subsp. michiganensis NCPPB 382

Class: Carbohydrate biosynthesis. Proteins placed by automatic annotation (unreviewed entries).

Member: phosphoenolpyruvate carboxykinase (GTP) (EC 4.1.1.32). Genes: pckA (CMM_1473, A5CR16)
  oxaloacetate + GTP = phosphoenolpyruvate + GDP + CO2 [RHEA:10388]
Member: fructose-bisphosphatase (EC 3.1.3.11). Genes: glpX (CMM_2735, A5CUN2)
  beta-D-fructose 1,6-bisphosphate + H2O = beta-D-fructose 6-phosphate + phosphate [RHEA:11064]
Member: triose-phosphate isomerase (EC 5.3.1.1). Genes: tpiB (CMM_0786, A5CP25), tpiA (CMM_1742, A5CRT5)
  D-glyceraldehyde 3-phosphate = dihydroxyacetone phosphate [RHEA:18585]
Member: pyruvate carboxylase (EC 6.4.1.1). Genes: pycA (CMM_1880, A5CS72)
  hydrogencarbonate + pyruvate + ATP = oxaloacetate + ADP + phosphate + H(+) [RHEA:20844]
